DTDP-L-rhamnose biosynthesis in Saccharomonospora cyanea NA-134

Class: Carbohydrate biosynthesis. Proteins placed by automatic annotation (unreviewed entries).

Other members. Genes: SaccyDRAFT_0715 (H5XIN7)
